Organism: Rhodococcus erythropolis PR4. Proteins placed by automatic annotation (unreviewed entries).

Member: pyridoxal 5'-phosphate synthase (glutamine hydrolyzing) (EC 4.3.3.6). Genes: pdx1 (RER_29090, C0ZZ32)
  aldehydo-D-ribose 5-phosphate + D-glyceraldehyde 3-phosphate + L-glutamine = pyridoxal 5'-phosphate + L-glutamate + phosphate + 3 H2O + H(+) [RHEA:31507]
Member: pyridoxal 5'-phosphate synthase (glutamine hydrolyzing) (EC 4.3.3.6); glutaminase (EC 3.5.1.2). Genes: pdx2 (RER_29150, C0ZZ38)
  aldehydo-D-ribose 5-phosphate + D-glyceraldehyde 3-phosphate + L-glutamine = pyridoxal 5'-phosphate + L-glutamate + phosphate + 3 H2O + H(+) [RHEA:31507]
  L-glutamine + H2O = L-glutamate + NH4(+) [RHEA:15889]

Pathway: pyridoxal 5'-phosphate biosynthesis (cofactor biosynthesis) in Rhodococcus erythropolis PR4.
